RNA biosynthesis > RNA polymerase II-dependent transcription > transcription co-activation > TFIId complex
Coffea canephora, MapMan bin assignment (PLAZA 5.0)

Identifier: 15.3.4.2
Parent bin: RNA biosynthesis > RNA polymerase II-dependent transcription > transcription co-activation
Child terms with annotated genes: RNA biosynthesis > RNA polymerase II-dependent transcription > transcription co-activation > TFIId complex > TATA-box-binding component (3); RNA biosynthesis > RNA polymerase II-dependent transcription > transcription co-activation > TFIId complex > component TAF15 (1); RNA biosynthesis > RNA polymerase II-dependent transcription > transcription co-activation > TFIId complex > component HAF/TAF1 (1); RNA biosynthesis > RNA polymerase II-dependent transcription > transcription co-activation > TFIId complex > component TAF2 (1); RNA biosynthesis > RNA polymerase II-dependent transcription > transcription co-activation > TFIId complex > component TAF4 (1); RNA biosynthesis > RNA polymerase II-dependent transcription > transcription co-activation > TFIId complex > component TAF7 (5); RNA biosynthesis > RNA polymerase II-dependent transcription > transcription co-activation > TFIId complex > component TAF8 (2); RNA biosynthesis > RNA polymerase II-dependent transcription > transcription co-activation > TFIId complex > component TAF11 (1); RNA biosynthesis > RNA polymerase II-dependent transcription > transcription co-activation > TFIId complex > component SPT3/TAF13 (1); RNA biosynthesis > RNA polymerase II-dependent transcription > transcription co-activation > TFIId complex > component TAF14 (2)

RNA biosynthesis > RNA polymerase II-dependent transcription > transcription co-activation > TFIId complex > TATA-box-binding component (3):
Cc00_g08900, Cc01_g00250, Cc02_g02090

RNA biosynthesis > RNA polymerase II-dependent transcription > transcription co-activation > TFIId complex > component TAF15 (1):
Cc11_g02330

RNA biosynthesis > RNA polymerase II-dependent transcription > transcription co-activation > TFIId complex > component HAF/TAF1 (1):
Cc02_g20980

RNA biosynthesis > RNA polymerase II-dependent transcription > transcription co-activation > TFIId complex > component TAF2 (1):
- Cc04_g07550

RNA biosynthesis > RNA polymerase II-dependent transcription > transcription co-activation > TFIId complex > component TAF4 (1):
- Cc10_g05590

RNA biosynthesis > RNA polymerase II-dependent transcription > transcription co-activation > TFIId complex > component TAF7 (5):
Cc00_g23960 Cc05_g01230 Cc01_g02840 Cc00_g20490 Cc01_g00630

RNA biosynthesis > RNA polymerase II-dependent transcription > transcription co-activation > TFIId complex > component TAF8 (2):
Cc06_g04190 Cc07_g04310

RNA biosynthesis > RNA polymerase II-dependent transcription > transcription co-activation > TFIId complex > component TAF11 (1):
Cc09_g04540

RNA biosynthesis > RNA polymerase II-dependent transcription > transcription co-activation > TFIId complex > component SPT3/TAF13 (1):
- Cc06_g14210

RNA biosynthesis > RNA polymerase II-dependent transcription > transcription co-activation > TFIId complex > component TAF14 (2):
Cc00_g26590 Cc02_g16780
